Amino acids and related molecules in Deinococcus misasensis DSM 22328
Subsystem of EMBL GEMs Deinococcus misasensis DSM 22328, a genome-scale metabolic model of Deinococcus misasensis DSM 22328. It holds 13 reactions and 9 genes.
The model file names no subsystems; reactions are grouped by the subsystem or pathway that their identifiers have in BiGG, VMH, KEGG or MetaCyc, so a group may be only a fragment of its pathway.

reaction | equation | compartment | EC | gene rule | PMID
ARGN_1: Arginase | L-Arginine + H2O → Urea + L Ornithine | cytosol | 3.5.3.1 | WP_034345541.1 | -
OCBT_1: Ornithine carbamoyltransferase | Carbamoyl phosphate + L Ornithine ⇌ L-Citrulline + H+ + Phosphate | cytosol | 2.1.3.3 | WP_051964017.1 | -
ORNTA_1: Ornithine transaminase | 2-Oxoglutarate + L Ornithine → L-Glutamate + L-Glutamate 5-semialdehyde | cytosol | 2.6.1.13 | WP_034337467.1 | -
HSTPTr: Histidinol phosphate transaminase | L-Glutamate + 3-(Imidazol-4-yl)-2-oxopropyl phosphate → 2-Oxoglutarate + H+ + L-Histidinol phosphate | cytosol | 2.6.1.9 | WP_034339087.1 | -
ORNTAC_1: Ornithine transacetylase | N2-Acetyl-L-ornithine + L-Glutamate ⇌ N-Acetyl-L-glutamate + L Ornithine | cytosol | 2.3.1.35 | WP_034339798.1 | -
DHAD3: Dihydroxy acid dehydratase  2 3 dihydroxy 3 methylpentanoate | (R)-2,3-Dihydroxy-3-methylpentanoate → H2O + R 2 Oxo 3 methylpentanoate | cytosol | - | WP_034335551.1 | -
ILEDHr: Isoleucine dehydrogenase | H2O + L-Isoleucine + NAD+ ⇌ H+ + NADH + Ammonium + R 2 Oxo 3 methylpentanoate | cytosol | 1.4.1.20, 1.4.1.9 | - | -
IZPN_1: Imidazolonepropionase | H2O + 4-Imidazolone-5-propanoate → N-Formimidoyl-L-glutamate | cytosol | 3.5.2, 3.5.2.7 | WP_034341186.1 | -
FGLU_1: Formimidoylglutamase | H2O + N-Formimidoyl-L-glutamate → L-Glutamate + Formamide | cytosol | 3.5.3.8 | - | -
MMSDHir: Methylmalonate semialdehyde dehydrogenase  acylating | CoA + NAD+ + S Methylmalonate semialdehyde → CO2 + NADH + Propanoyl-CoA | cytosol | - | - | -
PRAMPC_1: Phosphoribosyl AMP cyclohydrolase | H+ + H2O + 1-(5-Phosphoribosyl)-AMP → 1-(5-Phosphoribosyl)-5-[(5-phosphoribosylamino)methylideneamino]imidazole-4-carboxamide | cytosol | 3.5.4.19 | WP_034339903.1 | -
METSR_S1: L methionine S oxide reductase  trdrd | Reduced thioredoxin + L Methionine S oxide → H2O + L-Methionine + Oxidized thioredoxin | cytosol | 1.8.4.13, 1.8.4.14 | WP_034343820.1 | -
METSR_S2: L methionine S oxide reductase  H2O2 | Hydrogen peroxide + L-Methionine → H2O + L Methionine S oxide | cytosol | - | WP_034343820.1 | -

Genes: WP_034345541.1, WP_034335551.1, WP_034339087.1, WP_034341186.1, WP_034343820.1, WP_051964017.1, WP_034337467.1, WP_034339798.1, WP_034339903.1